Organism: Mus musculus (translated from human by orthology)

Regulation collected from pathway and interaction resources:
- Ahr induces transcription of [this gene product] [IntAct; PMID 25453901]
- Esr1 (Estrogen receptor) induces transcription of [this gene product] [IntAct; PMID 25453901]

Target: Afmid
Identifier: Q8K4H1
Protein name: Kynurenine formamidase